DNA replication in Caulobacter vibrioides CB15

Class: Genetic information processing. Proteins placed by automatic annotation (unreviewed entries).

Member: ribonucleoside-diphosphate reductase (EC 1.17.4.1). Genes: CC_3492 (Q9A2R4), CC_0260 (Q9ABG7)
  a 2'-deoxyribonucleoside 5'-diphosphate + [thioredoxin]-disulfide + H2O = a ribonucleoside 5'-diphosphate + [thioredoxin]-dithiol [RHEA:23252]
